Homologous recombination - Butyrivibrio hungatei
KEGG pathway bhu03440
Organism: Butyrivibrio hungatei (Prokaryotes > Bacteria > Clostridia > Butyrivibrio)
Derived from the reference map by orthology, which does not show that the pathway is active here.
Class: Genetic Information Processing > Replication and repair

Genes
  bhn_I1807: single-stranded-DNA-specific exonuclease RecJ [K07462; EC 3.1.-.-]
  bhn_I2540: single-stranded DNA-binding protein Ssb [K03111]
  bhn_II065: single-stranded DNA binding protein [K03111]
  bhn_I0004: DNA replication and repair protein RecF [K03629]
  bhn_I1139: DNA repair protein RecO [K03584]
  bhn_I2555: recombination protein RecR [K06187]
  bhn_I1539: recombinase RecA [K03553]
  bhn_I1550: holliday junction DNA helicase RuvA [K03550]
  bhn_I1549: holliday junction DNA helicase RuvB [K03551; EC 5.6.2.4]
  bhn_I1372: ATP-dependent DNA helicase RecG [K03655; EC 5.6.2.4]
  bhn_I2454: helicase RecD/TraA family [K03581; EC 3.1.11.5]
  bhn_I0209: DNA polymerase III alpha subunit DnaE [K02337; EC 2.7.7.7]
  bhn_I0852: DNA polymerase III alpha subunit PolC [K03763; EC 2.7.7.7]
  bhn_I0002: DNA polymerase III beta subunit DnaN [K02338; EC 2.7.7.7]
  bhn_I2557: DNA polymerase III gamma and tau subunits DnaX [K02343; EC 2.7.7.7]
  bhn_II070: DNA polymerase III gamma and tau subunits DnaX [K02343; EC 2.7.7.7]
  bhn_I1646: DNA polymerase III delta subunit HolA [K02340; EC 2.7.7.7]
  bhn_II064: DNA polymerase III delta subunit [K02340; EC 2.7.7.7]
  bhn_I0078: DNA polymerase III delta' subunit HolB [K02341; EC 2.7.7.7]
  bhn_II069: DNA polymerase III delta' subunit [K02341; EC 2.7.7.7]
  bhn_I1964: exonuclease [K02342; EC 2.7.7.7]
  bhn_I1805: primosomal protein N' PriA [K04066; EC 5.6.2.4]
